A KEGG organism pathway
Organism: Solitalea lacus (Prokaryotes > Bacteria > Bacteroidota > Solitalea)
Derived from the reference map by orthology, which does not show that the pathway is active here.

Reactions
* Malonyl-CoA + Acyl-carrier protein => Malonyl-[acyl-carrier protein]. Malonyl-CoA + Acyl-carrier protein <=> CoA + Malonyl-[acyl-carrier protein] (R01626, EC 2.3.1.39). Catalysed by [acyl-carrier-protein] S-malonyltransferase: fabD (L2B55_03285).

Other genes on the map
* L2B55_18270: acyl carrier protein [K02078]
* L2B55_04570: acyl-ACP desaturase [K03921; EC 1.14.19.2, 1.14.19.11, 1.14.19.26]

This pathway is Mycolic acid biosynthesis - Solitalea lacus.
KEGG pathway slas00074
Class: Metabolism > Lipid metabolism
